A KEGG organism pathway
Organism: Pseudomonas inefficax (Prokaryotes > Bacteria > other Gammaproteobacteria > Pseudomonas)
The steps and any description are KEGG's general ones. This genome's genes are matched to them by orthology.
Only part of this genome's gene assignments is listed here.

Reactions:
  Trinitrotoluene => 4-Hydroxylamino-2,6-dinitrotoluene. Trinitrotoluene + 2 NADPH + 2 H+ <=> 4-Hydroxylamino-2,6-dinitrotoluene + 2 NADP+ + H2O (R08014, EC 1.-.-.-). Catalysed by nitroreductase / dihydropteridine reductase: nfsB (RIN61_01625).
  Trinitrotoluene => 4-Hydroxylamino-2,6-dinitrotoluene. Trinitrotoluene + 2 NADH + 2 H+ <=> 4-Hydroxylamino-2,6-dinitrotoluene + 2 NAD+ + H2O (R08017, EC 1.-.-.-). Catalysed by nitroreductase / dihydropteridine reductase: nfsB.
  Trinitrotoluene => 2-Hydroxylamino-4,6-dinitrotoluene. Trinitrotoluene + 2 NADH + 2 H+ <=> 2-Hydroxylamino-4,6-dinitrotoluene + 2 NAD+ + H2O (R08042, EC 1.-.-.-). Catalysed by nitroreductase / dihydropteridine reductase: nfsB.

Name of this pathway: Nitrotoluene degradation - Pseudomonas inefficax
KEGG pathway pix00633
Class: Metabolism > Xenobiotics biodegradation and metabolism
